Porphyrin metabolism - Micromonospora maris
KEGG pathway vma00860
Organism: Micromonospora maris (Prokaryotes > Bacteria > Actinomycetota > Micromonospora)
Genes are placed on KEGG's reference pathway by orthology. The organism may not use every step.
Class: Metabolism > Metabolism of cofactors and vitamins

Porphyrins are a group of chemical compounds with the backbone ring structure consisting of four linked pyrrole units. Metal complexes of porphyrins, as well as those of corrinoids with the one-carbon shorter ring structure, play important biological roles. They include iron-containing heme, magnesium-containing chlorophyll, nickel-containing coenzyme F430 and cobalt-containing cobamide (such as vitamin B12 coenzyme) as shown in this map.

Heme biosynthesis, bacteria, glutamyl-tRNA => coproporphyrin III => heme (module M00926, complete in this genome)
(1) L-Glutamyl-tRNA(Glu) => (S)-4-Amino-5-oxopentanoate. L-Glutamyl-tRNA(Glu) + NADPH + H+ <=> (S)-4-Amino-5-oxopentanoate + tRNA(Glu) + NADP+ (R04109, EC 1.2.1.70). Catalysed by glutamyl-tRNA reductase: hemA (VAB18032_01770).
(2) (S)-4-Amino-5-oxopentanoate => 5-Aminolevulinate. 5-Aminolevulinate <=> (S)-4-Amino-5-oxopentanoate (R02272, EC 5.4.3.8). Catalysed by glutamate-1-semialdehyde 2,1-aminomutase: VAB18032_05875.
(3) 5-Aminolevulinate => Porphobilinogen. 2 5-Aminolevulinate <=> Porphobilinogen + 2 H2O (R00036, EC 4.2.1.24). Catalysed by porphobilinogen synthase: VAB18032_01755.
(4) Porphobilinogen => Hydroxymethylbilane. 4 Porphobilinogen + H2O <=> Hydroxymethylbilane + 4 Ammonia (R00084, EC 2.5.1.61). Catalysed by hydroxymethylbilane synthase: VAB18032_01765.
(5) Hydroxymethylbilane => Uroporphyrinogen III. Hydroxymethylbilane <=> Uroporphyrinogen III + H2O (R03165, EC 4.2.1.75). Catalysed by uroporphyrinogen-III synthase: VAB18032_00875; uroporphyrinogen III methyltransferase / synthase: VAB18032_01760.
(6) Uroporphyrinogen III => Coproporphyrinogen III. Uroporphyrinogen III <=> Coproporphyrinogen III + 4 CO2 (R03197, EC 4.1.1.37). Catalysed by uroporphyrinogen decarboxylase: hemE (VAB18032_12730).
(7) Coproporphyrinogen III => Coproporphyrin III. Coproporphyrinogen III + 3 Oxygen <=> Coproporphyrin III + 3 Hydrogen peroxide (R04178, EC 1.3.3.15). Catalysed by protoporphyrinogen/coproporphyrinogen III oxidase: VAB18032_12735.
(8) Coproporphyrin III => Fe-coproporphyrin III. Fe-coproporphyrin III + 2 H+ <=> Coproporphyrin III + Fe2+ (R11329, EC 4.99.1.9). Catalysed by protoporphyrin/coproporphyrin ferrochelatase: hemH (VAB18032_25640).
(9) Fe-coproporphyrin III => Heme. Fe-coproporphyrin III + 2 Hydrogen peroxide <=> Heme + 2 CO2 + 4 H2O (R11522, EC 1.3.98.5). Catalysed by hydrogen peroxide-dependent heme synthase: VAB18032_12740.

Siroheme biosynthesis, glutamyl-tRNA => siroheme (module M00846, complete in this genome)
(1) L-Glutamyl-tRNA(Glu) => (S)-4-Amino-5-oxopentanoate. Reaction R04109 (hemA), as in step 1 of module M00926.
(2) (S)-4-Amino-5-oxopentanoate => 5-Aminolevulinate. Reaction R02272 (VAB18032_05875), as in step 2 of module M00926.
(3) 5-Aminolevulinate => Porphobilinogen. Reaction R00036 (VAB18032_01755), as in step 3 of module M00926.
(4) Porphobilinogen => Hydroxymethylbilane. Reaction R00084 (VAB18032_01765), as in step 4 of module M00926.
(5) Hydroxymethylbilane => Uroporphyrinogen III. Reaction R03165 (VAB18032_00875, VAB18032_01760), as in step 5 of module M00926.
(6) Uroporphyrinogen III => Precorrin 2. 2 S-Adenosyl-L-methionine + Uroporphyrinogen III <=> 2 S-Adenosyl-L-homocysteine + Precorrin 2 (R03194, EC 2.1.1.107). Catalysed by uroporphyrin-III C-methyltransferase / precorrin-2 dehydrogenase / sirohydrochlorin ferrochelatase: VAB18032_28851; uroporphyrinogen III methyltransferase / synthase: VAB18032_01760.
(7) Precorrin 2 => Sirohydrochlorin. Precorrin 2 + NAD+ <=> Sirohydrochlorin + NADH + H+ (R03947, EC 1.3.1.76). Catalysed by uroporphyrin-III C-methyltransferase / precorrin-2 dehydrogenase / sirohydrochlorin ferrochelatase: VAB18032_28851.
(8) Sirohydrochlorin => Siroheme. Siroheme + 2 H+ <=> Fe2+ + Sirohydrochlorin (R02864, EC 4.99.1.4). Catalysed by uroporphyrin-III C-methyltransferase / precorrin-2 dehydrogenase / sirohydrochlorin ferrochelatase: VAB18032_28851.

Heme biosynthesis, plants and bacteria, glutamate => heme (module M00121, partly present)
(1) L-Glutamate => L-Glutamyl-tRNA(Glu). tRNA(Glu) + L-Glutamate + ATP <=> L-Glutamyl-tRNA(Glu) + Diphosphate + AMP (R05578, EC 6.1.1.17). Catalysed by glutamyl-tRNA synthetase: gltX (VAB18032_27761).
(2) L-Glutamyl-tRNA(Glu) => (S)-4-Amino-5-oxopentanoate. Reaction R04109 (hemA), as in step 1 of module M00926.
(3) (S)-4-Amino-5-oxopentanoate => 5-Aminolevulinate. Reaction R02272 (VAB18032_05875), as in step 2 of module M00926.
(4) 5-Aminolevulinate => Porphobilinogen. Reaction R00036 (VAB18032_01755), as in step 3 of module M00926.
(5) Porphobilinogen => Hydroxymethylbilane. Reaction R00084 (VAB18032_01765), as in step 4 of module M00926.
(6) Hydroxymethylbilane => Uroporphyrinogen III. Reaction R03165 (VAB18032_00875, VAB18032_01760), as in step 5 of module M00926.
(7) Uroporphyrinogen III => Coproporphyrinogen III. Reaction R03197 (hemE), as in step 6 of module M00926.
(8) Coproporphyrinogen III => Protoporphyrinogen IX. Reaction R03220 or R06895. No gene is listed for this step.
(9) Protoporphyrinogen IX => Protoporphyrin. Protoporphyrinogen IX + 3 Oxygen <=> Protoporphyrin + 3 Hydrogen peroxide (R03222, EC 1.3.3.4). Catalysed by protoporphyrinogen/coproporphyrinogen III oxidase: VAB18032_12735.
(10) Protoporphyrin => Heme. Protoporphyrin + Fe2+ <=> Heme + 2 H+ (R00310, EC 4.98.1.1). Catalysed by protoporphyrin/coproporphyrin ferrochelatase: hemH.

Cobalamin biosynthesis, cobyrinate a,c-diamide => cobalamin (module M00122, partly present)
(1) Cob(II)yrinate a,c diamide => Adenosyl cobyrinate a,c diamide. 2 ATP + 2 Cob(II)yrinate a,c diamide + [Reduced NADPH---hemoprotein reductase] <=> 2 Triphosphate + 2 Adenosyl cobyrinate a,c diamide + [Oxidized NADPH---hemoprotein reductase] (R12184, EC 2.5.1.17). Catalysed by cob(I)alamin adenosyltransferase: VAB18032_29536.
(2) Adenosyl cobyrinate a,c diamide => Adenosyl cobyrinate hexaamide. Adenosyl cobyrinate a,c diamide + 4 L-Glutamine + 4 ATP + 4 H2O <=> Adenosyl cobyrinate hexaamide + 4 L-Glutamate + 4 Orthophosphate + 4 ADP (R05225, EC 6.3.5.10). Catalysed by adenosylcobyric acid synthase: VAB18032_28906.
(3) Adenosyl cobyrinate hexaamide => Adenosyl cobinamide. ATP + Adenosyl cobyrinate hexaamide + (R)-1-Aminopropan-2-ol <=> ADP + Orthophosphate + Adenosyl cobinamide (R07302, EC 6.3.1.10). Catalysed by adenosylcobinamide-phosphate synthase: VAB18032_28911.
(4) Adenosyl cobinamide => Adenosyl cobinamide phosphate. Reaction R05221 or R06558. No gene is listed for this step.
  Alternative to steps 3-4: Adenosyl cobyrinate hexaamide => Adenosyl cobinamide phosphate. Adenosyl cobyrinate hexaamide + D-1-Aminopropan-2-ol O-phosphate + ATP <=> Adenosyl cobinamide phosphate + ADP + Orthophosphate (R06529, EC 6.3.1.10). Catalysed by adenosylcobinamide-phosphate synthase: VAB18032_28911.
(5) Adenosyl cobinamide phosphate => Adenosine-GDP-cobinamide. Reaction R05222. No gene is listed for this step.
(6) New starting compound: Dimethylbenzimidazole => N1-(5-Phospho-alpha-D-ribosyl)-5,6-dimethylbenzimidazole. Nicotinate D-ribonucleotide + Dimethylbenzimidazole <=> Nicotinate + N1-(5-Phospho-alpha-D-ribosyl)-5,6-dimethylbenzimidazole + H+ (R04148, EC 2.4.2.21). Catalysed by nicotinate-nucleotide--dimethylbenzimidazole phosphoribosyltransferase: VAB18032_27361, VAB18032_28856.
(7) N1-(5-Phospho-alpha-D-ribosyl)-5,6-dimethylbenzimidazole => alpha-Ribazole. N1-(5-Phospho-alpha-D-ribosyl)-5,6-dimethylbenzimidazole + H2O <=> alpha-Ribazole + Orthophosphate (R04594, EC 3.1.3.73). Catalysed by ribonuclease H / adenosylcobalamin/alpha-ribazole phosphatase: VAB18032_27611.
(8) Adenosine-GDP-cobinamide + alpha-Ribazole => Cobamide coenzyme. Cobamide coenzyme + GMP <=> Adenosine-GDP-cobinamide + alpha-Ribazole (R05223, EC 2.7.8.26). Catalysed by adenosylcobinamide-GDP ribazoletransferase: VAB18032_27366.

Further reactions
  Cobyrinate => Cob(II)yrinate a,c diamide. Cobyrinate + 2 L-Glutamine + 2 ATP + 2 H2O <=> Cob(II)yrinate a,c diamide + 2 L-Glutamate + 2 ADP + 2 Orthophosphate (R05815, EC 6.3.5.11). Catalysed by cobyrinic acid a,c-diamide synthase: VAB18032_28871.
  Hydrogenobyrinate => Hydrogenobyrinate a,c diamide. Hydrogenobyrinate + 2 L-Glutamine + 2 ATP + 2 H2O <=> Hydrogenobyrinate a,c diamide + 2 Orthophosphate + 2 L-Glutamate + 2 ADP (R05224, EC 6.3.5.9). Catalysed by cobyrinic acid a,c-diamide synthase: VAB18032_28871.
  Cob(I)yrinate a,c diamide => Adenosyl cobyrinate a,c diamide. Cob(I)yrinate a,c diamide + ATP <=> Adenosyl cobyrinate a,c diamide + Triphosphate (R05220, EC 2.5.1.17). Catalysed by cob(I)alamin adenosyltransferase: VAB18032_29536.
  Uroporphyrinogen I => Coproporphyrinogen I. Uroporphyrinogen I <=> Coproporphyrinogen I + 4 CO2 (R04972, EC 4.1.1.37). Catalysed by uroporphyrinogen decarboxylase: hemE.
  Protoporphyrin => Magnesium protoporphyrin. ATP + Protoporphyrin + Magnesium cation + H2O <=> ADP + Orthophosphate + Magnesium protoporphyrin + 2 H+ (R03877, EC 6.6.1.1). Catalysed by magnesium chelatase subunit I: VAB18032_09855.
  Heme => Heme O. Heme + H2O + trans,trans-Farnesyl diphosphate <=> Heme O + Diphosphate (R07411, EC 2.5.1.141). Catalysed by heme o synthase: VAB18032_25965.
  Heme O => Heme A. Heme O + H2O + 2 Acceptor <=> Heme A + 2 Reduced acceptor (R07412, EC 1.17.99.9). Catalysed by heme a synthase: VAB18032_25950.
  Heme => Biliverdin + Fe2+. Heme + 6 Reduced ferredoxin + 3 Oxygen + 6 H+ <=> Biliverdin + Fe2+ + CO + 6 Oxidized ferredoxin + 3 H2O (R11579, EC 1.14.15.20). Catalysed by heme oxygenase (biliverdin-producing, ferredoxin): VAB18032_19210.
  Adenosyl cobinamide => Adenosyl cobyrinate hexaamide. Adenosyl cobyrinate hexaamide + (R)-1-Aminopropan-2-ol <=> Adenosyl cobinamide + H2O (R05226, EC 3.5.1.90). Catalysed by adenosylcobinamide hydrolase: VAB18032_02945.
  Cob(I)alamin => Cobamide coenzyme. ATP + Cob(I)alamin <=> Triphosphate + Cobamide coenzyme (R01492, EC 2.5.1.17). Catalysed by cob(I)alamin adenosyltransferase: VAB18032_29536.
  Cobinamide => Adenosyl cobinamide. ATP + Cobinamide <=> Triphosphate + Adenosyl cobinamide (R07268, EC 2.5.1.17). Catalysed by cob(I)alamin adenosyltransferase: VAB18032_29536.

Compounds on the reference map, across all species
L-Glutamate; Heme; Glycine; L-Threonine; Cobamide coenzyme; 5-Aminolevulinate; Bilirubin; Biliverdin; Cytochrome c; Cob(II)alamin; Siroheme; Cob(I)alamin; Porphobilinogen; Aquacob(III)alamin; Hydroxymethylbilane; Uroporphyrinogen III; Protoporphyrinogen IX; Hemoglobin; Chlorophyllide; Protoporphyrin; Precorrin 2; Uroporphyrin III; 4,5-Dioxopentanoate; Cyanocobalamin; Protochlorophyllide; L-Glutamyl-tRNA(Glu); Transferrin[Fe(II)]2; Dimethylbenzimidazole; Transferrin[Fe(III)]2; (R)-1-Aminopropan-2-ol; Coproporphyrinogen III; Aminoimidazole ribotide; Magnesium protoporphyrin; (S)-4-Amino-5-oxopentanoate; D-1-Aminopropan-2-ol O-phosphate; Magnesium protoporphyrin monomethyl ester; N1-(5-Phospho-alpha-D-ribosyl)-5,6-dimethylbenzimidazole; Chlorophyll a; Chlorophyll b; Uroporphyrinogen I; Uroporphyrin I; Coproporphyrinogen I; Coproporphyrin I; Coproporphyrin III; Precorrin 3A; Cobyrinate; Cobinamide; alpha-Ribazole; Coenzyme F430; Sirohydrochlorin; Apoferritin; Apotransferrin; Oxyhemoglobin; Myoglobin; Cytochrome a; Catalase; Peroxidase; (3Z)-Phycocyanobilin; Bilirubin beta-diglucuronide; L-Urobilinogen; I-Urobilinogen; D-Urobilinogen; L-Urobilin; Urobilin; D-Urobilin; Pheophytin a; Bacteriopheophytin; (3Z)-Phycoerythrobilin; (3Z)-Phytochromobilin; Precorrin 6Y; Precorrin 6X; Hydrogenobyrinate; Precorrin 3B; Precorrin 4; Precorrin 8X; Precorrin 5; Hydrogenobyrinate a,c diamide; Cob(II)yrinate a,c diamide; Cob(I)yrinate a,c diamide; Adenosyl cobyrinate a,c diamide; Adenosyl cobyrinate hexaamide; Adenosyl cobinamide; Adenosyl cobinamide phosphate; Adenosine-GDP-cobinamide; Bacteriochlorophyll a; Bacteriochlorophyll b; Cobalt-sirohydrochlorin; Cobalt-precorrin 4; Cobalt-precorrin 6; Cobalt-dihydro-precorrin 6; Cobalt-precorrin 8; 15,16-Dihydrobiliverdin; 13(1)-Hydroxy-magnesium-protoporphyrin IX 13-monomethyl ester; 13(1)-Oxo-magnesium-protoporphyrin IX 13-monomethyl ester; Divinylprotochlorophyllide; Divinyl chlorophyllide a; Divinylchlorophyll a; Zn-Bacteriochlorophyll a; L-Threonine O-3-phosphate; Fe2+; Fe3+; Heme A; Heme O; Cobalt-precorrin 5A; Cobalt-precorrin 5B; Cobalt-precorrin 7; 7(1)-Hydroxychlorophyllide a; Chlorophyllide b; Cobalt-factor III; Pheophorbide a; Red chlorophyll catabolite; Pyropheophorbide a; Primary fluorescent chlorophyll catabolite; 7(1)-Hydroxychlorophyll a; 3-Vinylbacteriochlorophyllide a; 3-Hydroxyethylbacteriochlorophyllide a; 3-Hydroxyethylchlorophyllide a; Bacteriochlorophyllide a; Bacteriochlorophyllide b; 8-Ethyl-12-methyl-3-vinylbacteriochlorophyllide d; Bacteriochlorophyllide d; Bacteriochlorophyllide c; Bacteriochlorophyll d; Bacteriochlorophyll c; Ferritin; 5-Oxo-delta-bilirubin; Geranylgeranyl bacteriochlorophyllide a; Fe-coproporphyrin III; 8,12-Diethyl-3-vinylbacteriochlorophyllide d; 12-Ethyl-8-propyl-3-vinylbacteriochlorophyllide d; 12-Ethyl-8-isobutyl-3-vinylbacteriochlorophyllide d; 8-Ethyl-12-methylbacteriochlorophyllide d; 8,12-Diethylbacteriochlorophyllide d; 12-Ethyl-8-propylbacteriochlorophyllide d; 12-Ethyl-8-isobutylbacteriochlorophyllide d; Geranylgeranyl bacteriochlorophyllide b; Nickel-sirohydrochlorin; Nickel-sirohydrochlorin a,c-diamide; 15,17(3)-Seco-F430-17(3)-acid; Bacteriochlorophyllide e; Biliverdin-IX-delta; Biliverdin-IX-beta; 5-Hydroxybenzimidazole; 12,18-Didecarboxysiroheme; Dihydro-heme d1; Heme d1; 5-Methoxybenzimidazole; 5-Methoxy-6-methylbenzimidazole

Modules complete in this genome
  Siroheme biosynthesis, glutamyl-tRNA => siroheme (M00846)
  Heme biosynthesis, bacteria, glutamyl-tRNA => coproporphyrin III => heme (M00926)

Related pathways
  Purine metabolism; Alanine, aspartate and glutamate metabolism; Glycine, serine and threonine metabolism; Riboflavin metabolism
